Pyrimidine metabolism in Mitsuaria sp. H24L5A
Subsystem of Mitsuaria_sp__H24L5A_SEED_model (LuisSoares/MMinte), a genome-scale metabolic model of Mitsuaria sp. H24L5A. It holds 44 reactions and 53 genes.
The model file names no subsystems; reactions are grouped by the subsystem or pathway that their identifiers have in BiGG, VMH, KEGG or MetaCyc, so a group may be only a fragment of its pathway.

1. ATP:CMP phosphotransferase (rxn00364_c0), EC 2.7.4.14, 2.7.4.25
   ATP + CMP + H+ <=> ADP + CDP  (cytosol_0)
   Genes: fig|557855.3.peg.2680

2. 2'-Deoxycytidine diphosphate:oxidized-thioredoxin 2'-oxidoreductase (rxn06076_c0), EC 1.17.4.1
   CDP + trdrd => H2O + dCDP + trdox  (cytosol_0)
   Genes: fig|557855.3.peg.2868 or fig|557855.3.peg.2792

3. ATP dCDP phosphotransferase (rxn01673_c0), EC 2.7.4.6
   ATP + dCDP <=> ADP + dCTP  (cytosol_0)
   Genes: fig|557855.3.peg.1012

4. dCTP aminohydrolase (dUMP-forming) (rxn05059_c0), EC 3.5.4.30
   2 H2O + dCTP <=> PPi + NH3 + H+ + dUMP  (cytosol_0)
   Genes: fig|557855.3.peg.3283

5. ATP:deoxyuridine 5'-phosphotransferase (rxn01518_c0), EC 2.7.1.21
   ATP + Deoxyuridine <=> ADP + H+ + dUMP  (cytosol_0)
   Genes: fig|557855.3.peg.4484

6. ATP dUMP phosphotransferase (rxn01517_c0), EC 2.7.4.4, 2.7.4.9
   ATP + H+ + dUMP <=> ADP + dUDP  (cytosol_0)
   Genes: fig|557855.3.peg.1787

7. ATP dUDP phosphotransferase (rxn01678_c0), EC 2.7.4.6
   ATP + dUDP <=> ADP + dUTP  (cytosol_0)
   Genes: fig|557855.3.peg.1012

8. dUTP nucleotidohydrolase (rxn01519_c0), EC 3.6.1.19, 3.6.1.23
   H2O + dUTP => PPi + 2 H+ + dUMP  (cytosol_0)
   Genes: fig|557855.3.peg.3290 or fig|557855.3.peg.4395

9. 2 Deoxyuridine 5 monophosphate phosphohydrolase (rxn01521_c0), EC 3.1.3.5
   H2O + dUMP => Phosphate + Deoxyuridine  (cytosol_0)
   Genes: (fig|557855.3.peg.631 or fig|557855.3.peg.170) or fig|557855.3.peg.1427

10. deoxyuridine:orthophosphate 2-deoxy-D-ribosyltransferase (rxn01799_c0), EC 2.4.2.1, 2.4.2.23, 2.4.2.3
   Phosphate + Deoxyuridine <=> Uracil + deoxyribose-1-phosphate  (cytosol_0)
   Genes: fig|557855.3.peg.3284

11. uracil hydro lyase adding D ribose 5 phosphatepseudouridine 5 phosphate forming (rxn00776_c0), EC 3.2.-.-, 4.2.1.70
   Uracil + ribose-5-phosphate => H2O + Pseudouridine 5'-phosphate  (cytosol_0)
   Genes: ((fig|557855.3.peg.1348 or fig|557855.3.peg.4145) and fig|557855.3.peg.4329) or (unknown gene and fig|557855.3.peg.47 and fig|557855.3.peg.3633 and fig|557855.3.peg.5198 and unknown gene and fig|557855.3.peg.3317)

12. UMP diphosphate phospho alpha D ribosyltransferase (rxn00711_c0), EC 2.4.2.9
   Uracil + PRPP => PPi + H+ + UMP  (cytosol_0)
   Genes: (fig|557855.3.peg.2912 or fig|557855.3.peg.4586) and fig|557855.3.peg.4586

13. Uridine 5'-monophosphate phosphohydrolase (rxn00708_c0), EC 3.1.3.5
   H2O + UMP => Phosphate + Uridine  (cytosol_0)
   Genes: fig|557855.3.peg.631 or fig|557855.3.peg.170

14. ATP UMP phosphotransferase (rxn00119_c0), EC 2.7.4.14, 2.7.4.22, 2.7.4.4
   ATP + H+ + UMP <=> ADP + UDP  (cytosol_0)
   Genes: fig|557855.3.peg.1547 or fig|557855.3.peg.1787

15. thymidine phosphate deoxy alpha D ribosyltransferase (rxn01146_c0), EC 2.4.2.2, 2.4.2.4
   Phosphate + Thymidine <=> Thymine + deoxyribose-1-phosphate  (cytosol_0)
   Genes: fig|557855.3.peg.3287 or fig|557855.3.peg.4398

16. 5,10-Methylenetetrahydrofolate:dUMP C-methyltransferase (rxn01520_c0), EC 2.1.1.45
   5-10-Methylenetetrahydrofolate + dUMP => dTMP + Dihydrofolate  (cytosol_0)
   Genes: fig|557855.3.peg.5086

17. Thymidylate 5'-phosphohydrolase (rxn01145_c0), EC 3.1.3.35, 3.1.3.5
   H2O + dTMP => Phosphate + Thymidine  (cytosol_0)
   Genes: fig|557855.3.peg.631 or fig|557855.3.peg.170

18. ATP:thymidine 5'-phosphotransferase (rxn01143_c0), EC 2.7.1.21
   ATP + Thymidine <=> ADP + H+ + dTMP  (cytosol_0)
   Genes: fig|557855.3.peg.4484

19. ATP:dTMP phosphotransferase (rxn01513_c0), EC 2.7.4.12, 2.7.4.13, 2.7.4.9
   ATP + H+ + dTMP <=> ADP + dTDP  (cytosol_0)
   Genes: fig|557855.3.peg.940

20. ATP dTDP phosphotransferase (rxn01512_c0), EC 2.7.4.6
   ATP + dTDP <=> ADP + TTP  (cytosol_0)
   Genes: fig|557855.3.peg.1012

21. ATP dCMP phosphotransferase (rxn01219_c0), EC 2.7.4.14, 2.7.4.25
   ATP + H+ + dCMP <=> ADP + dCDP  (cytosol_0)
   Genes: fig|557855.3.peg.2680

22. NADPH oxidized thioredoxin oxidoreductase (rxn05289_c0), EC 1.6.4.5, 1.8.1.9
   NADPH + H+ + trdox <=> NADP + trdrd  (cytosol_0)
   Genes: fig|557855.3.peg.2727 or fig|557855.3.peg.877 or fig|557855.3.peg.5103 or fig|557855.3.peg.2417 or fig|557855.3.peg.1060

23. 2 Deoxyuridine 5 diphosphate oxidized thioredoxin 2 oxidoreductase (rxn06075_c0), EC 1.17.4.1
   UDP + trdrd => H2O + dUDP + trdox  (cytosol_0)
   Genes: fig|557855.3.peg.2868 or fig|557855.3.peg.2792

24. ATP CDP phosphotransferase (rxn00409_c0), EC 2.7.4.6
   ATP + CDP <=> ADP + CTP  (cytosol_0)
   Genes: fig|557855.3.peg.1012

25. UTP:ammonia ligase(ADP-forming) (rxn00410_c0), EC 6.3.4.2
   ATP + NH3 + UTP <=> ADP + Phosphate + CTP + 2 H+  (cytosol_0)
   Genes: fig|557855.3.peg.625 or fig|557855.3.peg.3239

26. 2'-Deoxycytidine 5'-monophosphate phosphohydrolase (rxn01218_c0), EC 3.1.3.-, 3.1.3.5
   H2O + dCMP => Phosphate + Deoxycytidine  (cytosol_0)
   Genes: fig|557855.3.peg.631 or fig|557855.3.peg.170

27. Deoxycytidine aminohydrolase (rxn01800_c0), EC 3.5.4.14, 3.5.4.5
   H2O + H+ + Deoxycytidine => NH3 + Deoxyuridine  (cytosol_0)
   Genes: fig|557855.3.peg.3283 or fig|557855.3.peg.5335

28. dCMP aminohydrolase (rxn01217_c0), EC 3.5.4.12
   H2O + H+ + dCMP => NH3 + dUMP  (cytosol_0)
   Genes: fig|557855.3.peg.4865

29. Orotidine 5 phosphate diphosphate phospho alpha D ribosyl transferase (rxn01362_c0), EC 2.4.2.10
   PRPP + Orotate => PPi + H+ + Orotidylic acid  (cytosol_0)
   Genes: fig|557855.3.peg.3204 or fig|557855.3.peg.4154

30. orotidine 5 phosphate carboxy lyase UMP forming (rxn00710_c0), EC 4.1.1.23
   H+ + Orotidylic acid => CO2 + UMP  (cytosol_0)
   Genes: fig|557855.3.peg.5262

31. (S)-Dihydroorotate amidohydrolase (rxn01465_c0), EC 3.5.2.3
   H2O + S-Dihydroorotate <=> H+ + N-Carbamoyl-L-aspartate  (cytosol_0)
   Genes: (fig|557855.3.peg.4617 or fig|557855.3.peg.4584) or fig|557855.3.peg.4943

32. 2',3'-Cyclic CMP 3'-nucleotidohydrolase (rxn02762_c0), EC 3.1.4.16
   H2O + 2',3'-Cyclic CMP => H+ + 3'-CMP  (cytosol_0)
   Genes: fig|557855.3.peg.1705

33. Cytidine-5'-monophosphate phosphohydrolase (rxn00363_c0), EC 3.1.3.5, 3.1.3.91
   H2O + CMP => Phosphate + Cytidine  (cytosol_0)
   Genes: fig|557855.3.peg.631 or fig|557855.3.peg.170

34. ITP:cytidine 5'-phosphotransferase (rxn00707_c0), EC 2.7.1.48
   ITP + Cytidine <=> CMP + H+ + IDP  (cytosol_0)
   Genes: fig|557855.3.peg.2680

35. Cytidine aminohydrolase (rxn01368_c0), EC 3.5.4.5
   H2O + H+ + Cytidine => NH3 + Uridine  (cytosol_0)
   Genes: fig|557855.3.peg.3283 or fig|557855.3.peg.5335

36. 2',3'-Cyclic UMP 3'-nucleotidohydrolase (rxn02522_c0), EC 3.1.4.16
   H2O + 2',3'-Cyclic UMP => H+ + 3'-UMP  (cytosol_0)
   Genes: fig|557855.3.peg.1705

37. hydrogen carbonate L glutamine amido ligase ADP forming carbamate phosphorylating (rxn00414_c0), EC 6.3.5.5
   H2O + 2 ATP + L-Glutamine + H2CO3 => 2 ADP + Phosphate + L-Glutamate + 2 H+ + Carbamoylphosphate  (cytosol_0)
   Genes: fig|557855.3.peg.928 and fig|557855.3.peg.929

38. Carbamoyl-phosphate:L-aspartate carbamoyltransferase (rxn01018_c0), EC 2.1.3.2
   L-Aspartate + Carbamoylphosphate => Phosphate + H+ + N-Carbamoyl-L-aspartate  (cytosol_0)
   Genes: fig|557855.3.peg.4585

39. 5,6-Dihydrouracil amidohydrolase (rxn01626_c0), EC 3.5.2.2
   H2O + Hydrouracil => H+ + 3-Ureidopropanoate  (cytosol_0)
   Genes: fig|557855.3.peg.3446 or (fig|557855.3.peg.4085 or fig|557855.3.peg.4086 or fig|557855.3.peg.2365 or fig|557855.3.peg.2297 or fig|557855.3.peg.319)

40. N-Carbamoyl-beta-alanine amidohydrolase (rxn00654_c0), EC 3.5.1.6
   H2O + 2 H+ + 3-Ureidopropanoate => CO2 + NH3 + beta-Alanine  (cytosol_0)
   Genes: fig|557855.3.peg.3445

41. 5,6-Dihydrothymine amidohydrolase (rxn02190_c0), EC 3.5.2.2
   H2O + Dihydrothymine => H+ + 3-Ureidoisobutyrate  (cytosol_0)
   Genes: fig|557855.3.peg.3446 or (fig|557855.3.peg.4085 or fig|557855.3.peg.4086 or fig|557855.3.peg.2365 or fig|557855.3.peg.2297 or fig|557855.3.peg.319)

42. 3-Ureidoisobutyrate amidohydrolase (rxn03188_c0), EC 3.5.1.6
   H2O + 2 H+ + 3-Ureidoisobutyrate => CO2 + NH3 + 3-Aminoisobutanoate  (cytosol_0)
   Genes: fig|557855.3.peg.3445

43. ATP UDP phosphotransferase (rxn00117_c0), EC 2.7.4.6
   ATP + UDP <=> ADP + UTP  (cytosol_0)
   Genes: fig|557855.3.peg.1012

44. UTP L glutamine amido ligase ADP forming (rxn00412_c0), EC 6.3.4.2
   H2O + ATP + L-Glutamine + UTP => ADP + Phosphate + L-Glutamate + CTP + 2 H+  (cytosol_0)
   Genes: fig|557855.3.peg.625 or fig|557855.3.peg.3239

Genes: fig|557855.3.peg.2680, fig|557855.3.peg.1012, fig|557855.3.peg.3445, fig|557855.3.peg.631, fig|557855.3.peg.170, fig|557855.3.peg.5262, fig|557855.3.peg.4865, fig|557855.3.peg.3204, fig|557855.3.peg.4154, fig|557855.3.peg.4617, fig|557855.3.peg.4584, fig|557855.3.peg.4943, fig|557855.3.peg.1705, fig|557855.3.peg.3287, fig|557855.3.peg.4398, fig|557855.3.peg.4484, fig|557855.3.peg.1348, fig|557855.3.peg.4145, fig|557855.3.peg.4329, fig|557855.3.peg.47, fig|557855.3.peg.3633, fig|557855.3.peg.5198, fig|557855.3.peg.3317, fig|557855.3.peg.2912, fig|557855.3.peg.4586, fig|557855.3.peg.625, fig|557855.3.peg.3239, fig|557855.3.peg.4585, fig|557855.3.peg.928, fig|557855.3.peg.929, fig|557855.3.peg.3283, fig|557855.3.peg.1787, fig|557855.3.peg.5335, fig|557855.3.peg.3446, fig|557855.3.peg.4085, fig|557855.3.peg.4086, fig|557855.3.peg.2365, fig|557855.3.peg.2297, fig|557855.3.peg.319, fig|557855.3.peg.2868, fig|557855.3.peg.2792, fig|557855.3.peg.1427, fig|557855.3.peg.1547, fig|557855.3.peg.3284, fig|557855.3.peg.3290, fig|557855.3.peg.4395, fig|557855.3.peg.940, fig|557855.3.peg.2727, fig|557855.3.peg.877, fig|557855.3.peg.5103, fig|557855.3.peg.2417, fig|557855.3.peg.1060, fig|557855.3.peg.5086